Cell wall organisation > lignin > monolignol biosynthesis > Cyt-P450 hydroxylase electron supply
Malus domestica, MapMan bin assignment (PLAZA 5.0)

Identifier: 21.6.1.10
Parent bin: Cell wall organisation > lignin > monolignol biosynthesis
Child terms with annotated genes: Cell wall organisation > lignin > monolignol biosynthesis > Cyt-P450 hydroxylase electron supply > NADPH:cytochrome P450 reductase (CPR) (4)

Cell wall organisation > lignin > monolignol biosynthesis > Cyt-P450 hydroxylase electron supply > NADPH:cytochrome P450 reductase (CPR) (4):
- MD16G1257600
- MD13G1253300
- MD08G1199100
- MD15G1386100
